EMBL GEMs Pseudoalteromonas citrea DSM 8771 NCIMB 1889: Aromatic Compounds Degradation, B Ketoadipate pathway
Organism: Pseudoalteromonas citrea DSM 8771 NCIMB 1889
3 reactions and 2 genes.
The model file names no subsystems; reactions are grouped by the subsystem or pathway that their identifiers have in BiGG, VMH, KEGG or MetaCyc, so a group may be only a fragment of its pathway.

1. 3-oxoadipate enol-lactone hydrolase, EC 3.1.1.24
   H2O + 5-Oxo-4,5-dihydrofuran-2-acetate => H+ + 3-Oxoadipate  (cytosol)
   Genes: WP_010363443.1 or WP_010367252.1

2. Protocatechuate 3 4 dioxygenase, EC 1.13.11.3
   O2 + 3,4-Dihydroxybenzoate => 2 H+ + Cis,cis-Butadiene-1,2,4-tricarboxylate  (cytosol)

3. MUCCY kt, EC 5.5.1.2
   H+ + Cis,cis-Butadiene-1,2,4-tricarboxylate => 4-Carboxymuconolactone  (cytosol)

Genes: WP_010363443.1, WP_010367252.1